AGORA2 Jonquetella anthropi DSM 22815, a genome-scale metabolic model of Jonquetella anthropi DSM 22815: subsystems with one or two reactions
Reactions are grouped by the subsystem they have in other AGORA2 strains.

Aminobenzoate degradation
- 4-nitrophenyl phosphate(2-) + H2O => H+ + phosphate + 4-Hydroxynitrobenzene, p-Nitrophenol in the cytoplasm. 4-Nitrophenyl phosphate phosphohydrolase (EC 3.1.3.1, 3.1.3.2, 3.1.3.41), encoded by JONANDRAFT_RS01790.
- Benzamide + H2O => benzoate + Ammonium in the cytoplasm. Acylamide aminohydrolase (EC 3.5.1.4), encoded by JONANDRAFT_RS01500.

Pentose and glucuronate interconversions
- D-ribulose 5-phosphate(2-) <=> D-Arabinose 5-phosphate in the cytoplasm. arabinose-5-phosphate isomerase (EC 5.3.1.13), encoded by JONANDRAFT_RS04070.

Tryptophan metabolism
- 2 Acetyl-CoA <=> Acetoacetyl-CoA + CoA in the cytoplasm. Acetyl Coenzyme A C-Acetyltransferase (EC 2.3.1.9), encoded by JONANDRAFT_RS01045 or JONANDRAFT_RS01045.

Drug metabolism
- O2 [periplasm] + R788 (Fostamatinib) [periplasm] => CO2 [periplasm] + H+ [cytoplasm] + phosphate [cytoplasm] + R406 [periplasm]. Glycerone Phosphate Phosphohydrolase (Fostamatinib), periplasmatic, no gene assigned.

Biotin metabolism
- 8-Amino-7-oxononanoate + S-Adenosyl-L-methionine <=> S-Adenosyl-4-methylthio-2-oxobutanoate + 7,8-Diaminononanoate in the cytoplasm. adenosylmethionine-8-amino-7-oxononanoate transaminase (EC 2.6.1.62), encoded by JONANDRAFT_RS01020.
- Holocarboxylase (biotin covalent bound to Lys residue of apoC) + ATP + Bicarbonate => ADP + Carboxybiotin-carboxyl-carrier protein + H+ + phosphate in the cytoplasm. biotin-carboxyl-carrier-protein:carbon-dioxide ligase (ADP-forming), encoded by unknown genes and JONANDRAFT_RS07150 and unknown gene.

Respiration
- ADP [cytoplasm] + 4 H+ [periplasm] + phosphate [cytoplasm] => ATP [cytoplasm] + H2O [cytoplasm] + 3 H+ [cytoplasm]. ATP synthase (four protons for one ATP), periplasmatic, no gene assigned.

Transport, extracellular
- Benzamide [extracellular] <=> Benzamide [periplasm]. Benzamide diffusion extracellular to periplasm, no gene assigned.

Benzoate degradation
- 2-Carboxy-2,5-dihydro-5-oxofuran-2-acetate + H+ => 5-Oxo-4,5-dihydrofuran-2-acetate + CO2 in the cytoplasm. 4-carboxymuconolactone decarboxylase (EC 4.1.1.44), encoded by JONANDRAFT_RS04350.

Nucleotide sugar metabolism
- dTTP + D-Glucose 1-phosphate + H+ => dTDP-glucose(2-) + Diphosphate in the cytoplasm. Glucose-1-Phosphate Thymidylyltransferase (EC 2.7.7.24), no gene assigned.
- dTDP-glucose(2-) => dTDP-4-dehydro-6-deoxy-alpha-D-glucose(2-) + H2O in the cytoplasm. DTDPglucose 4, 6-Dehydratase (EC 4.2.1.46), no gene assigned.

Urea cycle
- L-Glutamate 5-semialdehyde => 1-Pyrroline-5-carboxylate + H2O + H+ in the cytoplasm. L-Glutamate 5-Semialdehyde Dehydratase (Spontaneous), no gene assigned.
- Carbamoyl phosphate + Ornithine <=> L-citrulline + H+ + phosphate in the cytoplasm. ornithine carbamoyltransferase (EC 2.1.3.3), encoded by JONANDRAFT_RS01745.

Galactose metabolism
- D-Glucose 1-phosphate + H+ + UTP <=> Diphosphate + UDPglucose in the cytoplasm. UTP-Glucose-1-Phosphate Uridylyltransferase (EC 2.7.7.9), no gene assigned.

tRNA Charging
- ATP + L-glutamate + tRNA (Glu) => AMP + L-Glutamyl-tRNA(Glu) + Diphosphate in the cytoplasm. Glutamyl-tRNA synthetase (EC 6.1.1.17), encoded by JONANDRAFT_RS02945.

Miscellaneous
- CO2 + H2O <=> H+ + Bicarbonate in the cytoplasm. Carboxylic Acid Dissociation (EC 4.2.1.1), no gene assigned.

Biosynthesis of siderophore group nonribosomal peptides
- H2O + Isochorismate => 2,3-Dihydro-2,3-dihydroxybenzoate + Pyruvate in the cytoplasm. isochorismatase (EC 3.3.2.1), encoded by JONANDRAFT_RS03735.

Inositol phosphate metabolism
- myo-inositol + NAD+ => 2-Inosose + H+ + NADH in the cytoplasm. inositol 2 dehydrogenase (EC 1.1.1.18), encoded by JONANDRAFT_RS00775.

Unassigned
- H+ + Oxaloacetate => CO2 + Pyruvate in the cytoplasm. Oxaloacetate Decarboxylase (EC 1.1.1.38, 1.1.1.40, 4.1.1.-, 4.1.1.3), encoded by JONANDRAFT_RS03415 or JONANDRAFT_RS03420 or JONANDRAFT_RS07695.
- ATP + D-glycerate => 3-Phospho-D-glycerate + ADP + H+ in the cytoplasm. ATP:(R)-Glycerate 3-Phosphotransferase Ec:2.7.1.31, encoded by JONANDRAFT_RS03880.

Lipoate metabolism
- ATP + Lipoate <=> lipoyl-AMP(1-) + Diphosphate in the cytoplasm. RE1944 (EC 2.3.1.65), encoded by JONANDRAFT_RS04575.

Selenoamino acid metabolism
- ATP + H2O + Selenide => AMP + phosphate + Selenophosphate in the cytoplasm. Selenophosphate Synthase (EC 2.7.9.3), encoded by JONANDRAFT_RS05165.

Naphthalene degradation
- Naphthyl-2-methyl-succinic acid + Succinyl-CoA <=> Naphthyl-2-methyl-succinyl-CoA + Succinate in the cytoplasm. Acetyl-CoA:acetoacetyl-CoA transferase, alpha subunit (EC 2.8.3.8) (EC 2.8.3.-), encoded by unknown gene and JONANDRAFT_RS01035.

ROS detoxification
- Hydrogen peroxide + Reduced thioredoxin => 2 H2O + Oxidized thioredoxin in the cytoplasm. hydrogen peroxide reductase (thioredoxin) (EC 1.11.1.7), encoded by JONANDRAFT_RS04440 or JONANDRAFT_RS07905.

Others
- H2O + Peptide-L-methionine + Oxidized thioredoxin <=> Peptide-L-methionine (R)-S-oxide + Reduced thioredoxin in the cytoplasm. Peptide-methionine thioredoxin-disulfide S-oxidoreductase, encoded by JONANDRAFT_RS07625.

Sulfur metabolism
- H+ + NADPH + Oxidized thioredoxin <=> NADP+ + Reduced thioredoxin in the cytoplasm. Thioredoxin reductase (EC 1.8.1.9), encoded by JONANDRAFT_RS05475 or JONANDRAFT_RS06345.

Glyoxylate and dicarboxylate metabolism
- 2-Hydroxy-3-oxopropanoate + H+ + NADH => D-glycerate + NAD+ in the cytoplasm. tartronate semialdehyde reductase irreversible, encoded by JONANDRAFT_RS05490.
- 2-Hydroxy-3-oxopropanoate + H+ + NADPH <=> D-glycerate + NADP+ in the cytoplasm. tartronate semialdehyde reductase, NADP (EC 1.1.1.60), encoded by JONANDRAFT_RS05490.